Organism: Mus musculus (translated from human by orthology)
Evidence: text mining, prediction, high-throughput screens or automatic expansion of pathway diagrams; not curated as such by hand

Text-mined or predicted regulation:
Transcription factors without a cited paper, each regulates transcription of [this gene product]: Ctcf, E2f1, E2f4, Egr1 [PAZAR, DoRothEA confidence D]

Target: Ankle1
Identifier: A8VU90
Protein name: Structure-specific endonuclease ANKLE1